A KEGG organism pathway
Organism: Chryseobacterium shandongense (Prokaryotes > Bacteria > Bacteroidota > Chryseobacterium)
Projected from a reference pathway through KEGG orthologs, so not all of it need apply to this organism.

Reactions:
- L-Selenocysteine => L-Alanine + Hydrogen selenide. L-Selenocysteine + Reduced acceptor <=> Hydrogen selenide + L-Alanine + Acceptor (R03599, EC 4.4.1.16). Catalysed by cysteine desulfurase / selenocysteine lyase: EG350_00935, EG350_10565.
- Selenate => Adenylyl selenate. ATP + Selenate <=> Diphosphate + Adenylyl selenate (R04929, EC 2.7.7.4). Catalysed by sulfate adenylyltransferase subunit 1: EG350_13005; sulfate adenylyltransferase subunit 2: cysD (EG350_13010).
- Se-Methyl-L-selenocysteine => Methaneselenol. Se-Methyl-L-selenocysteine + H2O <=> Pyruvate + Ammonia + Methaneselenol (R09366, EC 4.4.1.1). Catalysed by cystathionine gamma-lyase: EG350_14815.
- Selenohomocysteine => L-Selenomethionine. Selenohomocysteine + 5-Methyltetrahydropteroyltri-L-glutamate <=> L-Selenomethionine + Tetrahydropteroyltri-L-glutamate (R09365, EC 2.1.1.13). Catalysed by 5-methyltetrahydrofolate--homocysteine methyltransferase: metH (EG350_17860), EG350_17870.
- L-Selenomethionine => Methaneselenol. L-Selenomethionine + H2O <=> Methaneselenol + Ammonia + 2-Oxobutanoate (R04770, EC 4.4.1.1, 4.4.1.11). Catalysed by cystathionine gamma-lyase: EG350_14815; methionine-gamma-lyase: EG350_13680.
- L-Selenomethionine => Selenomethionyl-tRNA(Met). ATP + L-Selenomethionine + tRNA(Met) <=> AMP + Diphosphate + Selenomethionyl-tRNA(Met) (R04773, EC 6.1.1.10). Catalysed by methionyl-tRNA synthetase: EG350_12585.
- Selenite => Hydrogen selenide. Hydrogen selenide + 3 NADP+ + 3 H2O <=> Selenite + 3 NADPH + 5 H+ (R03596, EC 1.8.1.9). Catalysed by thioredoxin reductase (NADPH): EG350_05195, trxB (EG350_12170).
- Methylselenic acid => Methaneselenol. 2 NADPH + 2 H+ + Methylselenic acid <=> 2 NADP+ + 2 H2O + Methaneselenol (R09372, EC 1.8.1.9). Catalysed by thioredoxin reductase (NADPH): EG350_05195, trxB.

This pathway is Selenocompound metabolism - Chryseobacterium shandongense.
KEGG pathway csha00450
Class: Metabolism > Metabolism of other amino acids
